Target: Idua
Organism: Rattus norvegicus (translated from human by orthology)
Evidence: text mining, prediction, high-throughput screens or automatic expansion of pathway diagrams; not curated as such by hand
Identifier: D3ZE16

Text-mined or predicted regulation:
1. Transcription factors without a cited paper, each regulates transcription of Idua: A0A8I5ZMQ8, E2f4, Egr1, Esr1, Foxa1, Hnf4a, Mitf, Tfap2c, Zfp263 [PAZAR, DoRothEA confidence D]; Maff [ENCODE-proximal]; Mbd2 [ReMap, DoRothEA confidence D]